A KEGG organism pathway
Organism: Nitrosococcus wardiae (Prokaryotes > Bacteria > other Gammaproteobacteria > Nitrosococcus)
Genes are placed on KEGG's reference pathway by orthology. The organism may not use every step.

Reactions:
Palmitoyl-CoA => Hexadecanoic acid. Palmitoyl-CoA + H2O <=> CoA + Hexadecanoic acid (R01274, EC 3.1.2.2, 3.1.2.-). Catalysed by acyl-CoA thioesterase I: E3U44_10075, E3U44_14165; acyl-CoA thioesterase: E3U44_09600.
Stearoyl-CoA => Oleoyl-CoA. Stearoyl-CoA + 2 Ferrocytochrome b5 + Oxygen + 2 H+ <=> Oleoyl-CoA + 2 Ferricytochrome b5 + 2 H2O (R02222, EC 1.14.19.1). Catalysed by stearoyl-CoA desaturase (Delta-9 desaturase): E3U44_01400, E3U44_05130.
Palmitoyl-CoA => Palmitoleoyl-CoA. Palmitoyl-CoA + 2 Ferrocytochrome b5 + Oxygen + 2 H+ <=> Palmitoleoyl-CoA + 2 Ferricytochrome b5 + 2 H2O (R12173, EC 1.14.19.1). Catalysed by stearoyl-CoA desaturase (Delta-9 desaturase): E3U44_01400, E3U44_05130.

This pathway is Biosynthesis of unsaturated fatty acids - Nitrosococcus wardiae.
KEGG pathway nwr01040
Class: Metabolism > Lipid metabolism
